diacylglycerol biosynthesis (PUFA enrichment in oilseed)

Organism: Oryza rufipogon
Source: OrufipogonCyc enzyme list, placed on PMN pathways by enzyme name (computationally predicted pathway/genome database)

Identifier: PWY-6804
Pathway class: Fatty Acid and Lipid Biosynthesis
Linked pathways: a phosphatidylcholine -> phospholipid desaturation; a 1,2-diacyl-sn-glycerol -> diacylglycerol and triacylglycerol biosynthesis
Evidence in the reference record: experimental
References: PMID 19833868

Summary (from the reference record of this pathway):
Triacyglycerols (TAG) from vegetable oils are a major source of essential fatty acids in human diet, namely polyunsaturated fatty acids (PUFA) linoleate (18:2) and linolenate (18:3). In oilseeds, TAG is synthesized via the Kennedy pathway, where the precursor diacylglycerol (DAG) is de novo synthesized from glycerol-3-phosphate. In addition to the Kennedy pathway, there are several other paths supplying DAG for TAG biosynthesis during seed development in plants [PMID 19329563]. Since further desaturation of 18:1 to form 18:2 and 18:3 occurs mainly in phosphatidylcholine (PC, see phospholipid desaturation), together, these alternative paths in converting PC to DAG can provide enrichment of the PUFA content in TAG. 1) reverse reaction of CDP-choline:1,2-diacylglycerol cholinephosphotransferase (CPT, 2.7.8.2) Radio tracer studies using microsomes isolated from developing safflower cotyledons indicated that CPT catalyzes a reversible exchange of diacylglycerol moieties between pools of PC and DAG. The maximum activity of CPT coincides with the maximum rate of accumulation of PC and TAG. It is very plausible that the releasing of PUFA-contained DAG from PC, catalyzed by the reverse activity of CPT, may contribute to the enrichment of PUFA in TAG. 2) phosphatidylcholine:diacylglycerol cholinephosphotransferase A novel enzyme was recently isolated from Arabidopsis [PMID 19833868]. The Arabidopsis phosphatidylcholine:diacylglycerol cholinephosphotransferase, encoded by ROD1, catalyzes the transfer of phosphocholine head group from PC to DAG. The interconversion of PC and DAG catalyzed by ROD1 provides a major route through which 18:1 (in DAG) enters PC for further desaturation, and in turn the PUFAs 18:2 and 18:3 (in PC) re-enter to the DAG pool for TAG biosynthesis. Arabidopsis ROD1 mutants had a 40% reduction of 18:2 and 18:3 in the seed TAG. It was postulated that a phospholipase C (3.1.4.3) activity may also generate DAG for TAG synthesis. However no such activity has been reported in developing seeds [PMID 19329563]. Besides the paths depicted here, an acyl editing mechanism also exists that can further enrich PUFA in oilseed TAG [PMID 19329563].

Reaction steps:
1. a phosphatidylcholine + a 1,2-diacyl-sn-glycerol => a 1,2-diacyl-sn-glycerol + a phosphatidylcholine (EC 2.7.8; RXN-12386)
   no enzyme is linked to this step in the database
2. a phosphatidylcholine + CMP + H+ => a 1,2-diacyl-sn-glycerol + CDP-choline (EC 2.7.8.2; RXN-5781)
   enzyme: diacylglycerol cholinephosphotransferase, encoded by ORUFI06G06850, ORUFI06G21960, ORUFI02G01470

Genes (3): ORUFI06G06850, ORUFI06G21960, ORUFI02G01470
